# Folate biosynthesis - Dolichospermum flos-aquae
KEGG pathway dfs00790
Organism: Dolichospermum flos-aquae (Prokaryotes > Bacteria > Cyanobacteriota > Dolichospermum)
The steps and any description are KEGG's general ones. This genome's genes are matched to them by orthology.
Class: Metabolism > Metabolism of cofactors and vitamins

## PreQ1 biosynthesis, GTP => 7-Aminomethyl-7-deazaguanine (module M00988, complete in this genome)
1) GTP => Formamidopyrimidine nucleoside triphosphate. GTP + H2O <=> Formamidopyrimidine nucleoside triphosphate (R00428, EC 3.5.4.16). Catalysed by GTP cyclohydrolase IA: folE (HGD76_06290), folE (HGD76_10405).
2) Formamidopyrimidine nucleoside triphosphate => 2,5-Diaminopyrimidine nucleoside triphosphate. Formamidopyrimidine nucleoside triphosphate + H2O <=> 2,5-Diaminopyrimidine nucleoside triphosphate + Formate (R05046, EC 3.5.4.16). Catalysed by GTP cyclohydrolase IA: folE.
3) 2,5-Diaminopyrimidine nucleoside triphosphate <=> 2,5-Diamino-6-(5'-triphosphoryl-3',4'-trihydroxy-2'-oxopentyl)-amino-4-oxopyrimidine (R05048, EC 3.5.4.16). Catalysed by GTP cyclohydrolase IA: folE.
4) 2,5-Diamino-6-(5'-triphosphoryl-3',4'-trihydroxy-2'-oxopentyl)-amino-4-oxopyrimidine => 7,8-Dihydroneopterin 3'-triphosphate. 7,8-Dihydroneopterin 3'-triphosphate + H2O <=> 2,5-Diamino-6-(5'-triphosphoryl-3',4'-trihydroxy-2'-oxopentyl)-amino-4-oxopyrimidine (R04639, EC 3.5.4.16). Catalysed by GTP cyclohydrolase IA: folE.
5) 7,8-Dihydroneopterin 3'-triphosphate => 6-Carboxy-5,6,7,8-tetrahydropterin. 7,8-Dihydroneopterin 3'-triphosphate + H2O <=> 6-Carboxy-5,6,7,8-tetrahydropterin + Acetaldehyde + Triphosphate (R09959, EC 4.1.2.50). Catalysed by 6-pyruvoyltetrahydropterin/6-carboxytetrahydropterin synthase: HGD76_15270, queD (HGD76_17785).
6) 6-Carboxy-5,6,7,8-tetrahydropterin => 7-Carboxy-7-carbaguanine. 6-Carboxy-5,6,7,8-tetrahydropterin <=> 7-Carboxy-7-carbaguanine + Ammonia (R10002, EC 4.3.99.3). Catalysed by 7-carboxy-7-deazaguanine synthase: HGD76_17780.
7) 7-Carboxy-7-carbaguanine => 7-Cyano-7-carbaguanine. 2 ATP + Ammonia + 7-Carboxy-7-carbaguanine <=> 2 AMP + 2 Diphosphate + 7-Cyano-7-carbaguanine (R09978, EC 6.3.4.20). Catalysed by 7-cyano-7-deazaguanine synthase: queC (HGD76_20325).
8) 7-Cyano-7-carbaguanine => 7-Aminomethyl-7-carbaguanine. 7-Aminomethyl-7-carbaguanine + 2 NADP+ <=> 7-Cyano-7-carbaguanine + 2 NADPH + 2 H+ (R07605, EC 1.7.1.13). Catalysed by 7-cyano-7-deazaguanine reductase: queF (HGD76_19640).

## Molybdenum cofactor biosynthesis, GTP => molybdenum cofactor (module M00880, complete in this genome)
1) GTP => (8S)-3',8-Cyclo-7,8-dihydroguanosine 5'-triphosphate. GTP + S-Adenosyl-L-methionine + Reduced acceptor <=> (8S)-3',8-Cyclo-7,8-dihydroguanosine 5'-triphosphate + 5'-Deoxyadenosine + L-Methionine + Acceptor (R09394, EC 4.1.99.22). Catalysed by GTP 3',8-cyclase: moaA (HGD76_04095).
2) (8S)-3',8-Cyclo-7,8-dihydroguanosine 5'-triphosphate => Precursor Z. (8S)-3',8-Cyclo-7,8-dihydroguanosine 5'-triphosphate + H2O <=> Precursor Z + Diphosphate (R11372, EC 4.6.1.17). Catalysed by cyclic pyranopterin monophosphate synthase: moaC (HGD76_01800).
3) Precursor Z => Molybdopterin. Precursor Z + 2 Thiocarboxy-[sulfur-carrier protein] <=> Molybdopterin + 2 Sulfur-carrier protein (R09395, EC 2.8.1.12). Catalysed by molybdopterin synthase catalytic subunit: HGD76_24170.
4) Molybdopterin => Adenylated molybdopterin. ATP + Molybdopterin <=> Diphosphate + Adenylated molybdopterin (R09726, EC 2.7.7.75). Catalysed by molybdopterin adenylyltransferase: HGD76_07400.
5) Adenylated molybdopterin => Molybdoenzyme molybdenum cofactor. Adenylated molybdopterin + Molybdate <=> Molybdoenzyme molybdenum cofactor + AMP + H2O (R09735, EC 2.10.1.1). Catalysed by molybdopterin molybdotransferase: HGD76_10965.

## Tetrahydrofolate biosynthesis, GTP => THF (module M00126, partly present)
1) GTP => Formamidopyrimidine nucleoside triphosphate. Reaction R00428 (folE), as in step 1 of module M00988.
2) Formamidopyrimidine nucleoside triphosphate => 2,5-Diaminopyrimidine nucleoside triphosphate. Reaction R05046 (folE), as in step 2 of module M00988.
3) 2,5-Diaminopyrimidine nucleoside triphosphate => 2,5-Diamino-6-(5'-triphosphoryl-3',4'-trihydroxy-2'-oxopentyl)-amino-4-oxopyrimidine. Reaction R05048 (folE), as in step 3 of module M00988.
4) 2,5-Diamino-6-(5'-triphosphoryl-3',4'-trihydroxy-2'-oxopentyl)-amino-4-oxopyrimidine => 7,8-Dihydroneopterin 3'-triphosphate. Reaction R04639 (folE), as in step 4 of module M00988.
5) 7,8-Dihydroneopterin 3'-triphosphate => Dihydroneopterin phosphate. Reaction R04638. No gene is listed for this step.
6) Dihydroneopterin phosphate => 7,8-Dihydroneopterin. Reaction R04621. No gene is listed for this step.
7) 7,8-Dihydroneopterin => 6-(Hydroxymethyl)-7,8-dihydropterin. 7,8-Dihydroneopterin <=> Glycolaldehyde + 6-(Hydroxymethyl)-7,8-dihydropterin (R03504, EC 4.1.2.25). Catalysed by 7,8-dihydroneopterin aldolase/epimerase/oxygenase: folB (HGD76_14125).
8) 6-(Hydroxymethyl)-7,8-dihydropterin => 6-Hydroxymethyl-7,8-dihydropterin diphosphate. ATP + 6-(Hydroxymethyl)-7,8-dihydropterin <=> AMP + 6-Hydroxymethyl-7,8-dihydropterin diphosphate (R03503, EC 2.7.6.3). Catalysed by 2-amino-4-hydroxy-6-hydroxymethyldihydropteridine diphosphokinase: folK (HGD76_14950).
9) From the product of step 7: 6-(Hydroxymethyl)-7,8-dihydropterin => Dihydropteroate. 6-(Hydroxymethyl)-7,8-dihydropterin + 4-Aminobenzoate <=> Dihydropteroate + H2O (R03066, EC 2.5.1.15). Catalysed by dihydropteroate synthase: folP (HGD76_20800).
10) From the product of step 8: 6-Hydroxymethyl-7,8-dihydropterin diphosphate => Dihydropteroate. 6-Hydroxymethyl-7,8-dihydropterin diphosphate + 4-Aminobenzoate <=> Diphosphate + Dihydropteroate (R03067, EC 2.5.1.15). Catalysed by dihydropteroate synthase: folP.
11) Dihydropteroate => Dihydrofolate. ATP + Dihydropteroate + L-Glutamate <=> ADP + Orthophosphate + Dihydrofolate (R02237, EC 6.3.2.12, 6.3.2.17). Catalysed by dihydrofolate synthase / folylpolyglutamate synthase: HGD76_10820.
12) Dihydrofolate <=> Tetrahydrofolate. Reaction R00936 or R00939. No gene is listed for this step.

## Further reactions
GTP => 2,5-Diamino-6-(5-phospho-D-ribosylamino)pyrimidin-4(3H)-one. GTP + 4 H2O <=> Formate + 2,5-Diamino-6-(5-phospho-D-ribosylamino)pyrimidin-4(3H)-one + 2 Orthophosphate (R00425, EC 3.5.4.25). Catalysed by 3,4-dihydroxy 2-butanone 4-phosphate synthase / GTP cyclohydrolase II: ribA (HGD76_16245).
7,8-Dihydroneopterin 3'-triphosphate => 6-Pyruvoyltetrahydropterin. 7,8-Dihydroneopterin 3'-triphosphate <=> 6-Pyruvoyltetrahydropterin + Triphosphate (R04286, EC 4.2.3.12). Catalysed by 6-pyruvoyltetrahydropterin/6-carboxytetrahydropterin synthase: HGD76_15270, queD.
7,8-Dihydroneopterin => 7,8-Dihydroxanthopterin. 7,8-Dihydroneopterin + Oxygen <=> 7,8-Dihydroxanthopterin + Formate + Glycolaldehyde (R11037, EC 1.13.11.81). Catalysed by 7,8-dihydroneopterin aldolase/epimerase/oxygenase: folB.
7,8-Dihydroneopterin <=> 7,8-Dihydromonapterin (R11073, EC 5.1.99.8). Catalysed by 7,8-dihydroneopterin aldolase/epimerase/oxygenase: folB.
Tetrahydrofolate <=> THF-L-glutamate. ATP + Tetrahydrofolate + L-Glutamate <=> ADP + Orthophosphate + THF-L-glutamate (R00942, EC 6.3.2.17). Catalysed by dihydrofolate synthase / folylpolyglutamate synthase: HGD76_10820.
4a-Hydroxytetrahydrobiopterin => Dihydrobiopterin. 4a-Hydroxytetrahydrobiopterin <=> Dihydrobiopterin + H2O (R04734, EC 4.2.1.96). Catalysed by 4a-hydroxytetrahydrobiopterin dehydratase: HGD76_06350.
Molybdoenzyme molybdenum cofactor => Guanylyl molybdenum cofactor. Molybdoenzyme molybdenum cofactor + GTP <=> Guanylyl molybdenum cofactor + Diphosphate (R11581, EC 2.7.7.77). Catalysed by molybdenum cofactor guanylyltransferase: HGD76_10145.
Chorismate => 4-Amino-4-deoxychorismate. Chorismate + L-Glutamine <=> 4-Amino-4-deoxychorismate + L-Glutamate (R01716, EC 2.6.1.85). Catalysed by para-aminobenzoate synthetase: pabB (HGD76_14705).
4-Amino-4-deoxychorismate => 4-Aminobenzoate. 4-Amino-4-deoxychorismate <=> 4-Aminobenzoate + Pyruvate (R05553, EC 4.1.3.38). Catalysed by 4-amino-4-deoxychorismate lyase: HGD76_01775.
THF-polyglutamate <=> THF-polyglutamate. ATP + THF-polyglutamate(n) + L-Glutamate <=> ADP + Orthophosphate + THF-polyglutamate(n+1) (R04241, EC 6.3.2.17). Catalysed by dihydrofolate synthase / folylpolyglutamate synthase: HGD76_10820.

## Modules complete in this genome
Molybdenum cofactor biosynthesis, GTP => molybdenum cofactor (M00880)
PreQ1 biosynthesis, GTP => 7-Aminomethyl-7-deazaguanine (M00988)
